Glucagon signaling pathway - Rhinolophus hipposideros (lesser horseshoe bat)
KEGG pathway rhii04922
Organism: Rhinolophus hipposideros (lesser horseshoe bat) (Eukaryotes > Animals > Mammals > Chiroptera)
Genes are placed on KEGG's reference pathway by orthology. The organism may not use every step.
Only part of this genome's gene assignments is listed here.
Class: Organismal Systems > Endocrine system

Interactions and regulation (reference wiring, genes placed by orthology):
Key: -> activation, -| inhibition, => induced expression, =| repressed expression, --- binding, -+- dissociation, ..> indirect effect, -/- lost interaction, ... state change.
the complex of CREB1 group (CREB1, ATF4, CREB3L4, CREB3L2, CREB3L1, CREB3, CREB3L3, CREB5) + CRTC2 + CREBBP/EP300 => PPARGC1A; G6PC3/G6PC1/G6PC2; CPT1B/CPT1C
PPARGC1A ... PPARGC1A
LOC308490892/LOC308490893 -> ADCY2
ADCY2 -> 3',5'-Cyclic AMP
3',5'-Cyclic AMP -> PRKACB/PRKACA
PRKACB/PRKACA -> CREB1 group; ITPR1/ITPR2; the complex of PHKB group (PHKB, PHKA1, PHKA2, PHKG1, LOC308493431) + CALM3 group (CALM3, CALM1, CALML4, CALML6, CALM2, LOC308488488, LOC308494843, LOC308497357, LOC308501159) (phosphorylation)
PRKACB/PRKACA -> PRKAB2 group (PRKAB2, PRKAB1, PRKAG2, PRKAG3, PRKAG1) (indirect effect)
PRKACB/PRKACA -| PKM (phosphorylation)
CREB1 group ... CREB1 group
PRKAB2 group -| ACACB (phosphorylation)
LOC308504853 -> PLCB4 group (PLCB4, PLCB1, PLCB2, PLCB3)
PLCB4 group -> D-myo-Inositol 1,4,5-trisphosphate
D-myo-Inositol 1,4,5-trisphosphate -> ITPR1/ITPR2
Calcium cation -> CAMK2A group (CAMK2A, CAMK2G, CAMK2D, CAMK2B); PPP3CA group (PPP3CA, PPP3CB, PPP3CC, PPP3R2, PPP3R1)
PPP3CA group -> CRTC2 (dephosphorylation)
CRTC2 ... CRTC2
CAMK2A group -> FOXO1 (phosphorylation, indirect effect)
FOXO1 ... FOXO1
PPARGC1A => G6PC3/G6PC1/G6PC2; CPT1B/CPT1C
the complex of PPARGC1A + FOXO1 => G6PC3/G6PC1/G6PC2; CPT1B/CPT1C
Malonyl-CoA -| CPT1B/CPT1C
PRMT1 -> FOXO1
beta-D-Fructose 2,6-bisphosphate -> PFKL/PFKM/PFKP

Genes:
LOC308501061 (308501061): pyruvate dehydrogenase E1 component subunit beta [K00162; EC 1.2.4.1]
PDHB (308507266): pyruvate dehydrogenase E1 component subunit beta [K00162; EC 1.2.4.1]
PFKL (308488694): 6-phosphofructokinase 1 [K00850; EC 2.7.1.11]
PFKM (308502491): 6-phosphofructokinase 1 [K00850; EC 2.7.1.11]
PFKP (308503050): 6-phosphofructokinase 1 [K00850; EC 2.7.1.11]
LOC308493431 (308493431): phosphorylase kinase gamma subunit [K00871; EC 2.7.11.19]
PHKG1 (308499504): phosphorylase kinase gamma subunit [K00871; EC 2.7.11.19]
PKM (308497112): pyruvate kinase [K00873; EC 2.7.1.40]
G6PC3 (308488923): glucose-6-phosphatase [K01084; EC 3.1.3.9]
G6PC1 (308488958): glucose-6-phosphatase [K01084; EC 3.1.3.9]
G6PC2 (308498925): glucose-6-phosphatase [K01084; EC 3.1.3.9]
PGAM1 (308508081): 2,3-bisphosphoglycerate-dependent phosphoglycerate mutase [K01834; EC 5.4.2.11]
PGAM2 (308510503): 2,3-bisphosphoglycerate-dependent phosphoglycerate mutase [K01834; EC 5.4.2.11]
ACACB (308492445): acetyl-CoA carboxylase / biotin carboxylase 2 [K01946; EC 6.4.1.2, 6.3.4.14, 2.1.3.15]
LOC308488488 (308488488): calmodulin [K02183]
CALM3 (308490358): calmodulin [K02183]
LOC308494843 (308494843): calmodulin [K02183]
LOC308497357 (308497357): calmodulin [K02183]
CALM1 (308497999): calmodulin [K02183]
CALML4 (308498425): calmodulin [K02183]
CALML6 (308500967): calmodulin [K02183]
LOC308501159 (308501159): calmodulin [K02183]
CALM2 (308506330): calmodulin [K02183]
PRKACB (308500581): protein kinase A [K04345; EC 2.7.11.11]
PRKACA (308509116): protein kinase A [K04345; EC 2.7.11.11]
PPP3CA (308496719): serine/threonine-protein phosphatase 2B catalytic subunit [K04348; EC 3.1.3.16]
PPP3CB (308508435): serine/threonine-protein phosphatase 2B catalytic subunit [K04348; EC 3.1.3.16]
PPP3CC (308508711): serine/threonine-protein phosphatase 2B catalytic subunit [K04348; EC 3.1.3.16]
ATF4 (308501708): cyclic AMP-dependent transcription factor ATF-4 [K04374]
AKT2 (308490466): RAC serine/threonine-protein kinase [K04456; EC 2.7.11.1]
AKT3 (308493304): RAC serine/threonine-protein kinase [K04456; EC 2.7.11.1]
AKT1 (308497689): RAC serine/threonine-protein kinase [K04456; EC 2.7.11.1]
CREBBP (308493412): E1A/CREB-binding protein [K04498; EC 2.3.1.48]
EP300 (308502650): E1A/CREB-binding protein [K04498; EC 2.3.1.48]
CAMK2A (308491482): calcium/calmodulin-dependent protein kinase (CaM kinase) II [K04515; EC 2.7.11.17]
CAMK2G (308507873): calcium/calmodulin-dependent protein kinase (CaM kinase) II [K04515; EC 2.7.11.17]
CAMK2D (308509327): calcium/calmodulin-dependent protein kinase (CaM kinase) II [K04515; EC 2.7.11.17]
CAMK2B (308510569): calcium/calmodulin-dependent protein kinase (CaM kinase) II [K04515; EC 2.7.11.17]
LOC308490892 (308490892): guanine nucleotide-binding protein G(s) subunit alpha [K04632]
LOC308490893 (308490893): guanine nucleotide-binding protein G(s) subunit alpha [K04632]
LOC308504853 (308504853): guanine nucleotide-binding protein G(q) subunit alpha [K04634]
ITPR1 (308507051): inositol 1,4,5-triphosphate receptor type 1 [K04958]
ITPR2 (308502751): inositol 1,4,5-triphosphate receptor type 2 [K04959]
GCG (308498853): glucagon [K05259]
PLCB4 (308490811): phosphatidylinositol phospholipase C, beta [K05858; EC 3.1.4.11]
PLCB1 (308491341): phosphatidylinositol phospholipase C, beta [K05858; EC 3.1.4.11]
PLCB2 (308497538): phosphatidylinositol phospholipase C, beta [K05858; EC 3.1.4.11]
PLCB3 (308504243): phosphatidylinositol phospholipase C, beta [K05858; EC 3.1.4.11]
CREB1 (308498640): cyclic AMP-responsive element-binding protein 1 [K05870]
PPP3R2 (308504998): serine/threonine-protein phosphatase 2B regulatory subunit [K06268]
PPP3R1 (308506317): serine/threonine-protein phosphatase 2B regulatory subunit [K06268]
PHKB (308489500): phosphorylase kinase alpha/beta subunit [K07190]
PHKA1 (308494551): phosphorylase kinase alpha/beta subunit [K07190]
PHKA2 (308495513): phosphorylase kinase alpha/beta subunit [K07190]
PRKAB2 (308487833): 5'-AMP-activated protein kinase, regulatory beta subunit [K07199]
PRKAB1 (308492502): 5'-AMP-activated protein kinase, regulatory beta subunit [K07199]
PRKAG2 (308492747): 5'-AMP-activated protein kinase, regulatory gamma subunit [K07200]
PRKAG3 (308498779): 5'-AMP-activated protein kinase, regulatory gamma subunit [K07200]
PRKAG1 (308502737): 5'-AMP-activated protein kinase, regulatory gamma subunit [K07200]
FOXO1 (308496339): forkhead box protein O1 [K07201]
PPARGC1A (308497441): alpha peroxisome proliferator-activated receptor gamma coactivator 1-alpha [K07202]
SLC2A1 (308500446): MFS transporter, SP family, solute carrier family 2 (facilitated glucose transporter), member 1 [K07299]
ADCY2 (308500075): adenylate cyclase 2 [K08042; EC 4.6.1.1]
CREB5 (308510290): cyclic AMP-responsive element-binding protein 5 [K09047]
CREB3L4 (308487917): cyclic AMP-responsive element-binding protein 3 [K09048]
CREB3L2 (308493079): cyclic AMP-responsive element-binding protein 3 [K09048]
CREB3L1 (308503642): cyclic AMP-responsive element-binding protein 3 [K09048]
CREB3 (308504621): cyclic AMP-responsive element-binding protein 3 [K09048]
CREB3L3 (308509144): cyclic AMP-responsive element-binding protein 3 [K09048]
PRMT1 (308489792): type I protein arginine methyltransferase [K11434; EC 2.1.1.319]
CRTC2 (308487094): CREB-regulated transcription coactivator 2 [K16333]
CPT1B (308502866): carnitine O-palmitoyltransferase 1, muscle isoform [K19523; EC 2.3.1.21]
CPT1C (308490167): carnitine O-palmitoyltransferase 1, brain isoform [K19524; EC 2.3.1.21]
